Pathway: Insect hormone biosynthesis - Semicossyphus pulcher (California sheephead)
KEGG pathway spul00981
Organism: Semicossyphus pulcher (California sheephead) (Eukaryotes > Animals > Fishes > other Teleostei)
Derived from the reference map by orthology, which does not show that the pathway is active here.
Class: Metabolism > Metabolism of terpenoids and polyketides

## Reactions
- 2-trans,6-trans-Farnesal => Farnesoic acid. 2-trans,6-trans-Farnesal + NAD+ + H2O <=> Farnesoic acid + NADH + H+ (R08146, EC 1.2.1.3). Catalysed by aldehyde dehydrogenase (NAD+): 138583794, aldh3a2b (138597647), aldh16a1 (138602739), 138604588, 138604592.
- Cholesterol => 7-Dehydrocholesterol. Cholesterol + Oxygen + NADH + H+ <=> 7-Dehydrocholesterol + NAD+ + 2 H2O (R11007, EC 1.14.19.21). Catalysed by cholesterol 7-desaturase: 138605238.
- Cholesterol => 7-Dehydrocholesterol. Cholesterol + Oxygen + NADPH + H+ <=> 7-Dehydrocholesterol + NADP+ + 2 H2O (R11008, EC 1.14.19.21). Catalysed by cholesterol 7-desaturase: 138605238.
